# LOC106296984 targets (part 6 of 6)

Organism: Brassica oleracea
Source: PlantRegMap

Genes with the motif in their promoter, continued:
LOC106336528, LOC106336533, LOC106336543, LOC106336547, LOC106336549, LOC106336561, LOC106336568, LOC106336569, LOC106336570, LOC106336571, LOC106336572, LOC106336573, LOC106336574, LOC106336576, LOC106336590, LOC106336593, LOC106336597, LOC106336598, LOC106336604, LOC106336605, LOC106336606, LOC106336615, LOC106336616, LOC106336617, LOC106336619,
LOC106336625, LOC106336634, LOC106336640, LOC106336647, LOC106336652, LOC106336665, LOC106336671, LOC106336673, LOC106336679, LOC106336683, LOC106336684, LOC106336690, LOC106336691, LOC106336705, LOC106336706, LOC106336707, LOC106336718, LOC106336720, LOC106336731, LOC106336738, LOC106336740, LOC106336744, LOC106336749, LOC106336752, LOC106336756,
LOC106336757, LOC106336768, LOC106336770, LOC106336777, LOC106336806, LOC106336808, LOC106336809, LOC106336813, LOC106336824, LOC106336830, LOC106336832, LOC106336834, LOC106336837, LOC106336838, LOC106336843, LOC106336848, LOC106336855, LOC106336863, LOC106336867, LOC106336873, LOC106336877, LOC106336883, LOC106336886, LOC106336896, LOC106336901,
LOC106336903, LOC106336904, LOC106336906, LOC106336909, LOC106336922, LOC106336925, LOC106336930, LOC106336934, LOC106336939, LOC106336947, LOC106336949, LOC106336950, LOC106336955, LOC106336960, LOC106336965, LOC106336970, LOC106336972, LOC106336973, LOC106336975, LOC106336976, LOC106336985, LOC106336988, LOC106336989, LOC106336997, LOC106336999,
LOC106337013, LOC106337033, LOC106337036, LOC106337044, LOC106337048, LOC106337049, LOC106337051, LOC106337053, LOC106337055, LOC106337060, LOC106337063, LOC106337066, LOC106337067, LOC106337069, LOC106337079, LOC106337081, LOC106337084, LOC106337088, LOC106337092, LOC106337102, LOC106337106, LOC106337108, LOC106337109, LOC106337111, LOC106337113,
LOC106337116, LOC106337117, LOC106337120, LOC106337122, LOC106337124, LOC106337127, LOC106337128, LOC106337135, LOC106337138, LOC106337141, LOC106337149, LOC106337153, LOC106337158, LOC106337163, LOC106337175, LOC106337179, LOC106337184, LOC106337189, LOC106337191, LOC106337195, LOC106337199, LOC106337204, LOC106337207, LOC106337208, LOC106337211,
LOC106337212, LOC106337213, LOC106337217, LOC106337219, LOC106337220, LOC106337225, LOC106337234, LOC106337238, LOC106337239, LOC106337246, LOC106337247, LOC106337250, LOC106337256, LOC106337259, LOC106337267, LOC106337272, LOC106337274, LOC106337278, LOC106337279, LOC106337288, LOC106337289, LOC106337294, LOC106337295, LOC106337296, LOC106337297,
LOC106337298, LOC106337299, LOC106337309, LOC106337316, LOC106337320, LOC106337329, LOC106337331, LOC106337334, LOC106337338, LOC106337339, LOC106337350, LOC106337352, LOC106337362, LOC106337363, LOC106337365, LOC106337366, LOC106337370, LOC106337373, LOC106337384, LOC106337395, LOC106337398, LOC106337399, LOC106337415, LOC106337423, LOC106337424,
LOC106337425, LOC106337428, LOC106337442, LOC106337449, LOC106337450, LOC106337460, LOC106337461, LOC106337469, LOC106337472, LOC106337473, LOC106337496, LOC106337497, LOC106337517, LOC106337521, LOC106337523, LOC106337527, LOC106337539, LOC106337544, LOC106337552, LOC106337557, LOC106337562, LOC106337570, LOC106337574, LOC106337583, LOC106337586,
LOC106337595, LOC106337596, LOC106337598, LOC106337599, LOC106337602, LOC106337603, LOC106337604, LOC106337613, LOC106337615, LOC106337618, LOC106337622, LOC106337626, LOC106337633, LOC106337640, LOC106337642, LOC106337647, LOC106337650, LOC106337651, LOC106337653, LOC106337658, LOC106337660, LOC106337661, LOC106337663, LOC106337666, LOC106337669,
LOC106337673, LOC106337686, LOC106337696, LOC106337716, LOC106337720, LOC106337724, LOC106337725, LOC106337739, LOC106337741, LOC106337750, LOC106337751, LOC106337755, LOC106337757, LOC106337758, LOC106337763, LOC106337766, LOC106337767, LOC106337769, LOC106337773, LOC106337777, LOC106337783, LOC106337784, LOC106337791, LOC106337796, LOC106337814,
LOC106337820, LOC106337825, LOC106337834, LOC106337847, LOC106337861, LOC106337863, LOC106337866, LOC106337874, LOC106337897, LOC106337909, LOC106337925, LOC106337926, LOC106337941, LOC106337942, LOC106337951, LOC106337955, LOC106337963, LOC106337966, LOC106337980, LOC106337983, LOC106337988, LOC106337993, LOC106338000, LOC106338044, LOC106338052,
LOC106338060, LOC106338061, LOC106338064, LOC106338069, LOC106338073, LOC106338077, LOC106338088, LOC106338103, LOC106338113, LOC106338114, LOC106338116, LOC106338128, LOC106338133, LOC106338135, LOC106338145, LOC106338154, LOC106338166, LOC106338167, LOC106338179, LOC106338190, LOC106338193, LOC106338197, LOC106338199, LOC106338200, LOC106338218,
LOC106338230, LOC106338247, LOC106338248, LOC106338255, LOC106338258, LOC106338275, LOC106338281, LOC106338304, LOC106338305, LOC106338309, LOC106338313, LOC106338320, LOC106338322, LOC106338331, LOC106338334, LOC106338353, LOC106338354, LOC106338363, LOC106338368, LOC106338375, LOC106338400, LOC106338412, LOC106338425, LOC106338427, LOC106338445,
LOC106338481, LOC106338482, LOC106338491, LOC106338506, LOC106338511, LOC106338525, LOC106338544, LOC106338565, LOC106338570, LOC106338572, LOC106338573, LOC106338575, LOC106338582, LOC106338583, LOC106338589, LOC106338597, LOC106338600, LOC106338617, LOC106338620, LOC106338631, LOC106338632, LOC106338635, LOC106338644, LOC106338645, LOC106338654,
LOC106338657, LOC106338659, LOC106338667, LOC106338688, LOC106338689, LOC106338691, LOC106338703, LOC106338714, LOC106338717, LOC106338735, LOC106338748, LOC106338755, LOC106338764, LOC106338767, LOC106338768, LOC106338774, LOC106338780, LOC106338789, LOC106338795, LOC106338799, LOC106338804, LOC106338806, LOC106338807, LOC106338809, LOC106338813,
LOC106338820, LOC106338821, LOC106338826, LOC106338842, LOC106338845, LOC106338850, LOC106338885, LOC106338897, LOC106338909, LOC106338934, LOC106338935, LOC106338941, LOC106338962, LOC106338964, LOC106338973, LOC106338978, LOC106338996, LOC106338997, LOC106338999, LOC106339005, LOC106339006, LOC106339013, LOC106339014, LOC106339026, LOC106339038,
LOC106339043, LOC106339050, LOC106339058, LOC106339062, LOC106339069, LOC106339073, LOC106339078, LOC106339079, LOC106339117, LOC106339119, LOC106339121, LOC106339129, LOC106339132, LOC106339138, LOC106339148, LOC106339152, LOC106339154, LOC106339164, LOC106339166, LOC106339179, LOC106339181, LOC106339186, LOC106339187, LOC106339192, LOC106339200,
LOC106339201, LOC106339208, LOC106339220, LOC106339231, LOC106339232, LOC106339244, LOC106339246, LOC106339257, LOC106339260, LOC106339261, LOC106339271, LOC106339276, LOC106339283, LOC106339302, LOC106339304, LOC106339306, LOC106339312, LOC106339322, LOC106339326, LOC106339331, LOC106339339, LOC106339340, LOC106339345, LOC106339350, LOC106339352,
LOC106339358, LOC106339360, LOC106339362, LOC106339364, LOC106339378, LOC106339380, LOC106339382, LOC106339383, LOC106339388, LOC106339401, LOC106339412, LOC106339413, LOC106339424, LOC106339430, LOC106339431, LOC106339434, LOC106339437, LOC106339443, LOC106339446, LOC106339447, LOC106339448, LOC106339455, LOC106339456, LOC106339457, LOC106339460,
LOC106339462, LOC106339471, LOC106339474, LOC106339482, LOC106339484, LOC106339485, LOC106339490, LOC106339501, LOC106339517, LOC106339518, LOC106339520, LOC106339525, LOC106339526, LOC106339532, LOC106339534, LOC106339541, LOC106339545, LOC106339549, LOC106339551, LOC106339552, LOC106339553, LOC106339557, LOC106339563, LOC106339567, LOC106339574,
LOC106339589, LOC106339590, LOC106339591, LOC106339593, LOC106339595, LOC106339608, LOC106339615, LOC106339616, LOC106339617, LOC106339627, LOC106339629, LOC106339638, LOC106339646, LOC106339649, LOC106339661, LOC106339668, LOC106339672, LOC106339678, LOC106339682, LOC106339683, LOC106339684, LOC106339699, LOC106339703, LOC106339705, LOC106339711,
LOC106339715, LOC106339720, LOC106339721, LOC106339725, LOC106339727, LOC106339729, LOC106339740, LOC106339742, LOC106339754, LOC106339759, LOC106339761, LOC106339770, LOC106339773, LOC106339776, LOC106339777, LOC106339779, LOC106339783, LOC106339787, LOC106339791, LOC106339796, LOC106339801, LOC106339802, LOC106339804, LOC106339805, LOC106339806,
LOC106339815, LOC106339816, LOC106339821, LOC106339838, LOC106339848, LOC106339865, LOC106339871, LOC106339872, LOC106339874, LOC106339882, LOC106339885, LOC106339892, LOC106339893, LOC106339896, LOC106339900, LOC106339906, LOC106339918, LOC106339919, LOC106339920, LOC106339930, LOC106339952, LOC106339957, LOC106339966, LOC106339981, LOC106339988,
LOC106340008, LOC106340010, LOC106340012, LOC106340025, LOC106340028, LOC106340030, LOC106340031, LOC106340035, LOC106340043, LOC106340052, LOC106340057, LOC106340060, LOC106340063, LOC106340072, LOC106340077, LOC106340084, LOC106340089, LOC106340092, LOC106340112, LOC106340113, LOC106340133, LOC106340148, LOC106340151, LOC106340153, LOC106340154,
LOC106340155, LOC106340158, LOC106340159, LOC106340165, LOC106340169, LOC106340180, LOC106340181, LOC106340188, LOC106340193, LOC106340195, LOC106340198, LOC106340200, LOC106340205, LOC106340213, LOC106340214, LOC106340234, LOC106340244, LOC106340252, LOC106340256, LOC106340260, LOC106340264, LOC106340266, LOC106340270, LOC106340274, LOC106340279,
LOC106340292, LOC106340296, LOC106340298, LOC106340301, LOC106340304, LOC106340306, LOC106340311, LOC106340313, LOC106340317, LOC106340322, LOC106340327, LOC106340344, LOC106340345, LOC106340348, LOC106340353, LOC106340355, LOC106340356, LOC106340357, LOC106340361, LOC106340364, LOC106340368, LOC106340369, LOC106340376, LOC106340384, LOC106340388,
LOC106340391, LOC106340392, LOC106340394, LOC106340396, LOC106340397, LOC106340402, LOC106340405, LOC106340427, LOC106340436, LOC106340441, LOC106340444, LOC106340472, LOC106340475, LOC106340482, LOC106340484, LOC106340486, LOC106340489, LOC106340493, LOC106340496, LOC106340498, LOC106340503, LOC106340504, LOC106340507, LOC106340510, LOC106340516,
LOC106340521, LOC106340524, LOC106340525, LOC106340534, LOC106340542, LOC106340549, LOC106340552, LOC106340563, LOC106340566, LOC106340568, LOC106340575, LOC106340577, LOC106340587, LOC106340595, LOC106340597, LOC106340599, LOC106340608, LOC106340610, LOC106340612, LOC106340619, LOC106340638, LOC106340649, LOC106340655, LOC106340663, LOC106340666,
LOC106340670, LOC106340681, LOC106340682, LOC106340685, LOC106340693, LOC106340698, LOC106340703, LOC106340704, LOC106340708, LOC106340711, LOC106340716, LOC106340727, LOC106340733, LOC106340736, LOC106340746, LOC106340754, LOC106340763, LOC106340767, LOC106340788, LOC106340789, LOC106340791, LOC106340805, LOC106340807, LOC106340815, LOC106340816,
LOC106340820, LOC106340822, LOC106340831, LOC106340842, LOC106340844, LOC106340845, LOC106340847, LOC106340853, LOC106340859, LOC106340882, LOC106340888, LOC106340899, LOC106340902, LOC106340906, LOC106340907, LOC106340911, LOC106340912, LOC106340928, LOC106340930, LOC106340954, LOC106340957, LOC106340958, LOC106340963, LOC106340968, LOC106340973,
LOC106340976, LOC106340980, LOC106340982, LOC106340991, LOC106340994, LOC106340995, LOC106341002, LOC106341004, LOC106341005, LOC106341011, LOC106341014, LOC106341016, LOC106341020, LOC106341023, LOC106341024, LOC106341025, LOC106341029, LOC106341035, LOC106341037, LOC106341049, LOC106341059, LOC106341061, LOC106341062, LOC106341063, LOC106341065,
LOC106341068, LOC106341072, LOC106341078, LOC106341089, LOC106341090, LOC106341106, LOC106341110, LOC106341111, LOC106341128, LOC106341132, LOC106341133, LOC106341141, LOC106341142, LOC106341166, LOC106341169, LOC106341170, LOC106341171, LOC106341176, LOC106341179, LOC106341185, LOC106341191, LOC106341201, LOC106341210, LOC106341211, LOC106341215,
LOC106341225, LOC106341227, LOC106341229, LOC106341241, LOC106341250, LOC106341256, LOC106341257, LOC106341260, LOC106341262, LOC106341265, LOC106341268, LOC106341273, LOC106341274, LOC106341275, LOC106341286, LOC106341291, LOC106341298, LOC106341307, LOC106341309, LOC106341314, LOC106341316, LOC106341334, LOC106341343, LOC106341349, LOC106341353,
LOC106341368, LOC106341376, LOC106341378, LOC106341380, LOC106341382, LOC106341391, LOC106341402, LOC106341404, LOC106341411, LOC106341432, LOC106341439, LOC106341442, LOC106341468, LOC106341470, LOC106341473, LOC106341495, LOC106341504, LOC106341512, LOC106341516, LOC106341523, LOC106341537, LOC106341543, LOC106341547, LOC106341551, LOC106341556,
LOC106341558, LOC106341560, LOC106341569, LOC106341570, LOC106341593, LOC106341599, LOC106341601, LOC106341603, LOC106341612, LOC106341616, LOC106341620, LOC106341621, LOC106341625, LOC106341629, LOC106341630, LOC106341635, LOC106341651, LOC106341654, LOC106341662, LOC106341667, LOC106341671, LOC106341687, LOC106341706, LOC106341713, LOC106341722,
LOC106341741, LOC106341744, LOC106341747, LOC106341750, LOC106341755, LOC106341756, LOC106341768, LOC106341772, LOC106341778, LOC106341782, LOC106341789, LOC106341791, LOC106341793, LOC106341799, LOC106341803, LOC106341806, LOC106341810, LOC106341812, LOC106341813, LOC106341814, LOC106341818, LOC106341825, LOC106341828, LOC106341842, LOC106341849,
LOC106341852, LOC106341854, LOC106341856, LOC106341862, LOC106341866, LOC106341870, LOC106341871, LOC106341873, LOC106341879, LOC106341882, LOC106341883, LOC106341885, LOC106341886, LOC106341888, LOC106341890, LOC106341892, LOC106341893, LOC106341896, LOC106341897, LOC106341899, LOC106341900, LOC106341905, LOC106341908, LOC106341931, LOC106341942,
LOC106341943, LOC106341949, LOC106341954, LOC106341964, LOC106341976, LOC106341989, LOC106341992, LOC106342007, LOC106342012, LOC106342019, LOC106342020, LOC106342021, LOC106342028, LOC106342029, LOC106342038, LOC106342040, LOC106342054, LOC106342058, LOC106342060, LOC106342062, LOC106342071, LOC106342072, LOC106342090, LOC106342092, LOC106342105,
LOC106342106, LOC106342108, LOC106342109, LOC106342114, LOC106342118, LOC106342127, LOC106342130, LOC106342136, LOC106342140, LOC106342146, LOC106342161, LOC106342164, LOC106342168, LOC106342170, LOC106342186, LOC106342187, LOC106342188, LOC106342190, LOC106342198, LOC106342204, LOC106342226, LOC106342229, LOC106342231, LOC106342235, LOC106342238,
LOC106342250, LOC106342251, LOC106342254, LOC106342256, LOC106342258, LOC106342264, LOC106342266, LOC106342267, LOC106342277, LOC106342278, LOC106342283, LOC106342285, LOC106342286, LOC106342288, LOC106342289, LOC106342290, LOC106342298, LOC106342299, LOC106342300, LOC106342304, LOC106342308, LOC106342309, LOC106342315, LOC106342318, LOC106342332,
LOC106342335, LOC106342339, LOC106342340, LOC106342341, LOC106342342, LOC106342348, LOC106342349, LOC106342356, LOC106342361, LOC106342362, LOC106342366, LOC106342371, LOC106342373, LOC106342384, LOC106342389, LOC106342390, LOC106342395, LOC106342401, LOC106342417, LOC106342419, LOC106342423, LOC106342432, LOC106342445, LOC106342446, LOC106342447,
LOC106342458, LOC106342467, LOC106342469, LOC106342470, LOC106342472, LOC106342479, LOC106342482, LOC106342483, LOC106342494, LOC106342495, LOC106342497, LOC106342503, LOC106342505, LOC106342507, LOC106342521, LOC106342522, LOC106342530, LOC106342533, LOC106342549, LOC106342554, LOC106342566, LOC106342568, LOC106342577, LOC106342581, LOC106342582,
LOC106342586, LOC106342592, LOC106342600, LOC106342602, LOC106342603, LOC106342606, LOC106342607, LOC106342617, LOC106342618, LOC106342619, LOC106342621, LOC106342635, LOC106342636, LOC106342641, LOC106342649, LOC106342653, LOC106342655, LOC106342658, LOC106342662, LOC106342674, LOC106342676, LOC106342683, LOC106342686, LOC106342688, LOC106342690,
LOC106342693, LOC106342695, LOC106342698, LOC106342702, LOC106342704, LOC106342706, LOC106342716, LOC106342717, LOC106342718, LOC106342721, LOC106342722, LOC106342723, LOC106342724, LOC106342735, LOC106342737, LOC106342739, LOC106342740, LOC106342741, LOC106342745, LOC106342753, LOC106342754, LOC106342765, LOC106342766, LOC106342770, LOC106342771,
LOC106342781, LOC106342783, LOC106342798, LOC106342804, LOC106342805, LOC106342808, LOC106342813, LOC106342816, LOC106342819, LOC106342824, LOC106342827, LOC106342834, LOC106342839, LOC106342841, LOC106342848, LOC106342853, LOC106342862, LOC106342863, LOC106342891, LOC106342895, LOC106342900, LOC106342901, LOC106342902, LOC106342909, LOC106342911,
LOC106342913, LOC106342915, LOC106342919, LOC106342922, LOC106342923, LOC106342927, LOC106342930, LOC106342932, LOC106342933, LOC106342934, LOC106342935, LOC106342941, LOC106342942, LOC106342952, LOC106342955, LOC106342960, LOC106342964, LOC106342965, LOC106342973, LOC106342974, LOC106342975, LOC106342981, LOC106342985, LOC106342990, LOC106342994,
LOC106342995, LOC106342998, LOC106343013, LOC106343014, LOC106343015, LOC106343030, LOC106343032, LOC106343040, LOC106343043, LOC106343047, LOC106343054, LOC106343065, LOC106343068, LOC106343069, LOC106343070, LOC106343074, LOC106343075, LOC106343076, LOC106343079, LOC106343083, LOC106343087, LOC106343091, LOC106343094, LOC106343098, LOC106343101,
LOC106343106, LOC106343110, LOC106343114, LOC106343119, LOC106343127, LOC106343129, LOC106343137, LOC106343139, LOC106343151, LOC106343160, LOC106343162, LOC106343172, LOC106343175, LOC106343188, LOC106343203, LOC106343207, LOC106343209, LOC106343219, LOC106343237, LOC106343241, LOC106343242, LOC106343257, LOC106343265, LOC106343275, LOC106343285,
LOC106343291, LOC106343292, LOC106343298, LOC106343311, LOC106343316, LOC106343317, LOC106343318, LOC106343319, LOC106343322, LOC106343325, LOC106343328, LOC106343331, LOC106343334, LOC106343335, LOC106343336, LOC106343343, LOC106343361, LOC106343369, LOC106343370, LOC106343375, LOC106343380, LOC106343384, LOC106343390, LOC106343399, LOC106343408,
LOC106343411, LOC106343413, LOC106343415, LOC106343416, LOC106343419, LOC106343427, LOC106343429, LOC106343433, LOC106343434, LOC106343437, LOC106343447, LOC106343460, LOC106343467, LOC106343468, LOC106343474, LOC106343483, LOC106343490, LOC106343492, LOC106343496, LOC106343497, LOC106343520, LOC106343521, LOC106343522, LOC106343524, LOC106343526,
LOC106343532, LOC106343533, LOC106343534, LOC106343537, LOC106343551, LOC106343552, LOC106343556, LOC106343559, LOC106343560, LOC106343566, LOC106343570, LOC106343576, LOC106343577, LOC106343582, LOC106343583, LOC106343587, LOC106343590, LOC106343594, LOC106343598, LOC106343599, LOC106343600, LOC106343601, LOC106343609, LOC106343612, LOC106343614,
LOC106343615, LOC106343618, LOC106343622, LOC106343627, LOC106343628, LOC106343632, LOC106343635, LOC106343637, LOC106343647, LOC106343653, LOC106343656, LOC106343657, LOC106343660, LOC106343665, LOC106343669, LOC106343676, LOC106343681, LOC106343682, LOC106343687, LOC106343692, LOC106343701, LOC106343703, LOC106343705, LOC106343722, LOC106343724,
LOC106343730, LOC106343733, LOC106343735, LOC106343737, LOC106343740, LOC106343741, LOC106343744, LOC106343750, LOC106343752, LOC106343774, LOC106343783, LOC106343786, LOC106343788, LOC106343794, LOC106343795, LOC106343796, LOC106343797, LOC106343798, LOC106343800, LOC106343801, LOC106343803, LOC106343805, LOC106343812, LOC106343814, LOC106343820,
LOC106343821, LOC106343824, LOC106343826, LOC106343834, LOC106343839, LOC106343845, LOC106343847, LOC106343849, LOC106343850, LOC106343860, LOC106343870, LOC106343872, LOC106343879, LOC106343882, LOC106343887, LOC106343900, LOC106343905, LOC106343908, LOC106343911, LOC106343912, LOC106343913, LOC106343914, LOC106343928, LOC106343933, LOC106343951,
LOC106343952, LOC106343954, LOC106343955, LOC106343957, LOC106343959, LOC106343964, LOC106343967, LOC106343970, LOC106343971, LOC106343972, LOC106343978, LOC106343981, LOC106343992, LOC106343997, LOC106343999, LOC106344001, LOC106344006, LOC106344007, LOC106344016, LOC106344018, LOC106344019, LOC106344023, LOC106344029, LOC106344034, LOC106344037,
LOC106344040, LOC106344042, LOC106344055, LOC106344068, LOC106344076, LOC106344078, LOC106344082, LOC106344084, LOC106344088, LOC106344091, LOC106344096, LOC106344098, LOC106344104, LOC106344105, LOC106344108, LOC106344113, LOC106344117, LOC106344120, LOC106344134, LOC106344136, LOC106344137, LOC106344139, LOC106344140, LOC106344142, LOC106344148,
LOC106344153, LOC106344158, LOC106344164, LOC106344174, LOC106344175, LOC106344181, LOC106344193, LOC106344198, LOC106344199, LOC106344206, LOC106344213, LOC106344219, LOC106344225, LOC106344237, LOC106344240, LOC106344241, LOC106344245, LOC106344247, LOC106344248, LOC106344253, LOC106344258, LOC106344262, LOC106344263, LOC106344267, LOC106344274,
LOC106344290, LOC106344293, LOC106344301, LOC106344304, LOC106344305, LOC106344309, LOC106344312, LOC106344313, LOC106344323, LOC106344350, LOC106344354, LOC106344358, LOC106344368, LOC106344373, LOC106344377, LOC106344393, LOC106344398, LOC106344400, LOC106344418, LOC106344428, LOC106344429, LOC106344432, LOC106344437, LOC106344439, LOC106344440,
LOC106344450, LOC106344465, LOC106344469, LOC106344475, LOC106344477, LOC106344481, LOC106344489, LOC106344490, LOC106344502, LOC106344513, LOC106344518, LOC106344556, LOC106344559, LOC106344566, LOC106344574, LOC106344575, LOC106344601, LOC106344612, LOC106344622, LOC106344632, LOC106344635, LOC106344640, LOC106344645, LOC106344660, LOC106344663,
LOC106344670, LOC106344672, LOC106344709, LOC106344719, LOC106344722, LOC106344745, LOC106344746, LOC106344753, LOC106344757, LOC106344759, LOC106344763, LOC106344771, LOC106344781, LOC106344791, LOC106344797, LOC106344801, LOC106344811, LOC106344829, LOC106344830, LOC106344834, LOC106344839, LOC106344851, LOC106344871, LOC106344874, LOC106344875,
LOC106344884, LOC106344895, LOC106344896, LOC106344897, LOC106344900, LOC106344907, LOC106344910, LOC106344916, LOC106344921, LOC106344923, LOC106344939, LOC106344941, LOC106344962, LOC106344979, LOC106344980, LOC106344998, LOC106344999, LOC106345000, LOC106345008, LOC106345018, LOC106345021, LOC106345029, LOC106345032, LOC106345037, LOC106345040,
LOC106345043, LOC106345051, LOC106345056, LOC106345064, LOC106345071, LOC106345079, LOC106345085, LOC106345088, LOC106345092, LOC106345093, LOC106345114, LOC106345138, LOC106345143, nad3, orf105, orf115b, orf115c, orf123, orf128, orf257, rpl5, rps12, TRNAA-AGC, TRNAA-CGC, TRNAA-UGC,
TRNAC-GCA, TRNAD-GUC, TRNAE-CUC, TRNAE-UUC, TRNAF-GAA, TRNAG-CCC, TRNAG-GCC, TRNAG-UCC, TRNAH-GUG, TRNAI-AAU, TRNAI-UAU, TRNAK-CUU, TRNAK-UUU, TRNAL-AAG, TRNAL-CAA, TRNAL-UAA, TRNAL-UAG, TRNAM-CAU, TRNAN-GUU, TRNAP-AGG, TRNAP-CGG, TRNAP-UGG, TRNAQ-CUG, TRNAQ-UUG, TRNAR-ACG,
TRNAR-CCG, TRNAR-CCU, TRNAR-UCG, TRNAS-AGA, TRNAS-GCU, TRNAS-UGA, TRNAT-AGU, TRNAT-UGU, TRNAV-AAC, TRNAV-CAC, TRNAV-UAC, TRNAW-CCA, TRNAY-GUA, trnN, trnS, trnW
